One subsystem of EMBL GEMs Natranaerobius trueperi DSM 18760, a genome-scale metabolic model of Natranaerobius trueperi DSM 18760: 50 reactions and 48 genes.
The model file names no subsystems; reactions are grouped by the subsystem or pathway that their identifiers have in BiGG, VMH, KEGG or MetaCyc, so a group may be only a fragment of its pathway.

- H+ [extracellular space] + 2-Phosphoglycolate [extracellular space] ⇌ 2-Phosphoglycolate [cytosol] + H+ [cytosol]. 2 Phosphoglycolate transport inout via proton symport, no gene assigned.
- 5-Methylthio-D-ribose [extracellular space] + H+ [extracellular space] ⇌ 5-Methylthio-D-ribose [cytosol] + H+ [cytosol]. 5 Methylthio D ribose transport inout via proton symport, no gene assigned.
- Adenosine [extracellular space] + H+ [extracellular space] → Adenosine [cytosol] + H+ [cytosol]. Adenosine transport in via proton symport, encoded by WP_089024579.1.
- L-Arabinose [extracellular space] + H+ [extracellular space] ⇌ L-Arabinose [cytosol] + H+ [cytosol]. L-arabinose transport via proton symport, no gene assigned.
- L-Asparagine [extracellular space] + H+ [extracellular space] ⇌ L-Asparagine [cytosol] + H+ [cytosol]. L asparagine reversible transport via proton symport, encoded by WP_089022910.1.
- L-Aspartate [extracellular space] + H+ [extracellular space] ⇌ L-Aspartate [cytosol] + H+ [cytosol]. L aspartate reversible transport via proton symport, encoded by WP_089022910.1 or WP_089024273.1.
- ATP [cytosol] + Calcium [cytosol] + H2O [cytosol] → ADP [cytosol] + H+ [cytosol] + Phosphate [cytosol] + Calcium [extracellular space]. Calcium efflux  via ABC system (EC 3.6.3, 3.6.3.8), encoded by WP_089023131.1.
- ATP [cytosol] + Cadmium [cytosol] + H2O [cytosol] → ADP [cytosol] + H+ [cytosol] + Phosphate [cytosol] + Cadmium [extracellular space]. Cadmium transport out via ABC system (EC 3.6.3.46), encoded by WP_089024582.1.
- ATP [cytosol] + H2O [cytosol] + Choline [extracellular space] → ADP [cytosol] + Choline [cytosol] + H+ [cytosol] + Phosphate [cytosol]. Choline transport via ABC system, encoded by WP_089022878.1 and WP_089022879.1.
- ATP [cytosol] + Cu2+ [cytosol] + H2O [cytosol] → ADP [cytosol] + H+ [cytosol] + Phosphate [cytosol] + Cu2+ [extracellular space]. Copper export via ATPase (EC 3.6.3.4), encoded by WP_089022263.1.
- ATP [cytosol] + H2O [cytosol] + L-Cystathionine [extracellular space] → ADP [cytosol] + L-Cystathionine [cytosol] + H+ [cytosol] + Phosphate [cytosol]. L cystine transport via ABC system, no gene assigned.
- Cytidine [extracellular space] + H+ [extracellular space] → Cytidine [cytosol] + H+ [cytosol]. Cytidine transport in via proton symport, encoded by WP_089024579.1.
- D-Alanine [extracellular space] + H+ [extracellular space] ⇌ D-Alanine [cytosol] + H+ [cytosol]. D-alanine transport via proton symport, encoded by WP_089022462.1 or WP_089022573.1 or WP_089024447.1.
- Dihydroxyacetone [extracellular space] ⇌ Dihydroxyacetone [cytosol]. Dihydroxyacetone transport via facilitated diffusion, no gene assigned.
- ATP [cytosol] + H2O [cytosol] + Cys-Gly [extracellular space] → ADP [cytosol] + Cys-Gly [cytosol] + H+ [cytosol] + Phosphate [cytosol]. Dipeptide transport via ABC system  cgly, encoded by WP_089023579.1 and WP_089023586.1 and WP_089023587.1 and WP_089023588.1.
- H+ [extracellular space] + D-Serine [extracellular space] ⇌ H+ [cytosol] + D-Serine [cytosol]. D-serine transport via proton symport, encoded by WP_089024447.1.
- ATP [cytosol] + H2O [cytosol] + Fe2+ [extracellular space] → ADP [cytosol] + Fe2+ [cytosol] + H+ [cytosol] + Phosphate [cytosol]. Iron (II) transport via ABC system, encoded by WP_089023752.1 or WP_089024234.1 or WP_089024376.1.
- Phosphoenolpyruvate [cytosol] + Galactitol [extracellular space] → Galactitol 1-phosphate [cytosol] + Pyruvate [cytosol]. Galactitol transport via PEP:Pyr PTS, no gene assigned.
- D-Galacturonate [extracellular space] + H+ [extracellular space] ⇌ D-Galacturonate [cytosol] + H+ [cytosol]. D-galacturonate transport via proton symport, reversible, encoded by WP_089022432.1.
- D-Glucuronate [extracellular space] + H+ [extracellular space] ⇌ D-Glucuronate [cytosol] + H+ [cytosol]. D-glucuronate transport via proton symport, reversible, encoded by WP_089022432.1.
- L-Glutamate [extracellular space] + H+ [extracellular space] ⇌ L-Glutamate [cytosol] + H+ [cytosol]. L glutamate transport via proton symport  reversible, encoded by WP_089024100.1 or WP_089024273.1.
- L-Glutamate [extracellular space] + Sodium [extracellular space] → L-Glutamate [cytosol] + Sodium [cytosol]. Na+/glutamate symport, encoded by WP_089024273.1.
- ATP [cytosol] + H2O [cytosol] + Glycine betaine [extracellular space] → ADP [cytosol] + Glycine betaine [cytosol] + H+ [cytosol] + Phosphate [cytosol]. Glycine betaine transport via ABC system, encoded by (WP_089022878.1 and WP_089022879.1) or (WP_089024109.1 and WP_089024358.1 and WP_089024359.1) or (WP_089024358.1 and WP_089024359.1 and WP_089024360.1).
- Glycine betaine [extracellular space] + H+ [extracellular space] ⇌ Glycine betaine [cytosol] + H+ [cytosol]. Glycine betaine transport via proton symport, reversible, encoded by WP_089024464.1 or WP_089024520.1.
- H+ [extracellular space] + 4-Hydroxyphenylacetate [extracellular space] ⇌ H+ [cytosol] + 4-Hydroxyphenylacetate [cytosol]. Ydroxyphenylacetate transport in via proton symporter, no gene assigned.
- Indole 3 acetaldehyde [cytosol] ⇌ Indole 3 acetaldehyde [extracellular space]. Indoleacetaldehyde transport  extracellular, no gene assigned.
- H+ [extracellular space] + L-Isoleucine [extracellular space] ⇌ H+ [cytosol] + L-Isoleucine [cytosol]. L isoleucine reversible transport via proton symport, encoded by WP_089024149.1.
- Potassium [extracellular space] → Potassium [cytosol]. Potassium transport via uniport (facilitated diffusion), encoded by WP_089024300.1.
- H+ [extracellular space] + L-Leucine [extracellular space] ⇌ H+ [cytosol] + L-Leucine [cytosol]. L leucine reversible transport via proton symport, encoded by WP_089024149.1.
- L-Lactate [cytosol] + Sodium [cytosol] + 2 H+ [extracellular space] + L-Malate [extracellular space] → 2 H+ [cytosol] + L-Malate [cytosol] + L-Lactate [extracellular space] + Sodium [extracellular space]. Malate HNa lactate antiporter, encoded by WP_089022423.1.
- H+ [extracellular space] + L-Malate [extracellular space] ⇌ H+ [cytosol] + L-Malate [cytosol]. L malate reversible transport via proton symport, encoded by WP_089022910.1.
- ATP [cytosol] + H2O [cytosol] + L-Methionine [extracellular space] → ADP [cytosol] + H+ [cytosol] + L-Methionine [cytosol] + Phosphate [cytosol]. L-methionine transport via ABC system, encoded by WP_089022722.1 and WP_089022723.1 and WP_089022724.1.
- Magnesium [extracellular space] → Magnesium [cytosol]. Magnesium transport in/out via permease (no H+), encoded by WP_089022687.1.
- Sodium [cytosol] + 2 H+ [extracellular space] → 2 H+ [cytosol] + Sodium [extracellular space]. Sodium proton antiporter (H:NA is 2), encoded by WP_089023191.1.
- ATP [cytosol] + H2O [cytosol] + Nickel [extracellular space] → ADP [cytosol] + H+ [cytosol] + Nickel [cytosol] + Phosphate [cytosol]. Nickel transport via ABC system (EC 3.6.3.24), no gene assigned.
- Phthiocerol dimycocerosate A (Mtb) [cytosol] → Phthiocerol dimycocerosate A (Mtb) [extracellular space]. Pdima translocase, no gene assigned.
- 3 Sodium [extracellular space] + Phosphate [extracellular space] → 3 Sodium [cytosol] + Phosphate [cytosol]. Phosphate transport in/out via three Na+ symporter, encoded by WP_089022751.1.
- ATP [cytosol] + H2O [cytosol] + L-Proline [extracellular space] → ADP [cytosol] + H+ [cytosol] + Phosphate [cytosol] + L-Proline [cytosol]. L-proline transport via ABC system, encoded by (WP_089022878.1 and WP_089022879.1) or (WP_089024358.1 and WP_089024359.1 and WP_089024360.1).
- H+ [extracellular space] + Raffinose [extracellular space] → H+ [cytosol] + Raffinose [cytosol]. Raffinose transport in via proton symport, no gene assigned.
- Sulfur [extracellular space] ⇌ Sulfur [cytosol]. Sulfur diffusion, spontaneous (no gene).
- H+ [cytosol] + Succinate [cytosol] → H+ [extracellular space] + Succinate [extracellular space]. Succinate efflux via proton symport, encoded by WP_089022909.1.
- ATP [cytosol] + H2O [cytosol] + Taurine [extracellular space] → ADP [cytosol] + H+ [cytosol] + Phosphate [cytosol] + Taurine [cytosol]. Taurine transport via ABC system (EC 3.6.3.36), encoded by WP_089022259.1 and WP_089022260.1 and WP_089022261.1.
- H+ [extracellular space] + Thymidine [extracellular space] → H+ [cytosol] + Thymidine [cytosol]. Thymidine transport in via proton symport, encoded by WP_089024579.1.
- H+ [extracellular space] + L-Threonine [extracellular space] ⇌ H+ [cytosol] + L-Threonine [cytosol]. L threonine reversible transport via proton symport, encoded by WP_089024389.1.
- H+ [periplasm] + Tetradecanoate (n-C14:0) [periplasm] → H+ [cytosol] + Tetradecanoate (n-C14:0) [cytosol]. Tetradecanoate transport via proton symport, no gene assigned.
- H+ [extracellular space] + L-Valine [extracellular space] ⇌ H+ [cytosol] + L-Valine [cytosol]. L valine reversible transport via proton symport, encoded by WP_089024149.1.
- ATP [cytosol] + H2O [cytosol] + Co2+ [extracellular space] → ADP [cytosol] + Co2+ [cytosol] + H+ [cytosol] + Phosphate [cytosol]. Cobalt transport via ABC system, encoded by WP_089022789.1 and WP_089022790.1 and WP_089022791.1.
- Co2+ [cytosol] ⇌ Co2+ [extracellular space]. Cobalt (Co+2) transport via diffusion (extracellular to cytoplasm), no gene assigned.
- ATP [cytosol] + H2O [cytosol] + D-Ribose [extracellular space] → ADP [cytosol] + H+ [cytosol] + Phosphate [cytosol] + D-Ribose [cytosol]. D-ribose transport via ABC system (EC 3.6.3.17), encoded by (WP_089022627.1 and WP_089024259.1 and WP_089024261.1 and WP_089024262.1) or (WP_089024259.1 and WP_089024260.1 and WP_089024261.1 and WP_089024262.1).
- ATP [cytosol] + H2O [cytosol] + D-Ribose [cytosol] → ADP [cytosol] + H+ [cytosol] + Phosphate [cytosol] + D-Ribose [extracellular space]. D ribose transport out via ABC system, encoded by WP_089022627.1 and WP_089024259.1 and WP_089024261.1 and WP_089024262.1.

Subsystem: Transport